# Fatty acid degradation - Mycoplasmopsis fermentans M64
KEGG pathway mfm00071
Organism: Mycoplasmopsis fermentans M64 (Prokaryotes > Bacteria > Mycoplasmatota > Mycoplasmopsis)
Derived from the reference map by orthology, which does not show that the pathway is active here.
Class: Metabolism > Lipid metabolism

Reactions:
Primary alcohol <=> Aldehyde. Primary alcohol + NAD+ <=> Aldehyde + NADH + H+ (R00623, EC 1.1.1.1). Catalysed by alcohol dehydrogenase, propanol-preferring: adhT (MfeM64YM_0725).
Aldehyde <=> Fatty acid. Aldehyde + NAD+ + H2O <=> Fatty acid + NADH + H+ (R00631, EC 1.2.1.3). Catalysed by aldehyde dehydrogenase (NAD+): aldH (MfeM64YM_1010).
